Glyoxylate and dicarboxylate metabolism - Agromyces endophyticus
KEGG pathway aeg00630
Organism: Agromyces endophyticus (Prokaryotes > Bacteria > Actinomycetota > Agromyces)
Derived from the reference map by orthology, which does not show that the pathway is active here.
Only part of this genome's gene assignments is listed here.
Class: Metabolism > Carbohydrate metabolism

Reactions
- Glycine => Ammonia. Glycine + Tetrahydrofolate + NAD+ <=> 5,10-Methylenetetrahydrofolate + Ammonia + CO2 + NADH + H+ (R01221, EC 1.4.1.27). Catalysed by dihydrolipoyl dehydrogenase: lpdA (MUN74_10810), lpdA (MUN74_18935); glycine cleavage system T protein (aminomethyltransferase): gcvT (MUN74_15290).
- Acetate => Acetyl-CoA. ATP + Acetate + CoA <=> AMP + Diphosphate + Acetyl-CoA (R00235, EC 6.2.1.1). Catalysed by acetyl-CoA synthetase: acs (MUN74_03265).
- N-Formylderivatives => Formate. 10-Formyltetrahydrofolate + H2O <=> Formate + Tetrahydrofolate (R00944, EC 3.5.1.10). Catalysed by formyltetrahydrofolate deformylase: purU (MUN74_13855).
